Organism: Aethionema arabicum
Source: PlantRegMap
Method: promoter scan with the factor's binding motif, no further support

Genes with the motif in their promoter (256):
AA32G00441, AA93G00125, AA40G00300, AA96G00008, AA53G01195, AA54G00093, AA35G00021, AA39G00031, AA123G00157, AA37G00034, AA87G00184, AA93G00209, AA57G00456, AA30G00381, AA17G00137, AA21G00548, AA4G00152, AA60G00129, AA48G00023, AA43G00114, AA33G00333, AA26G00371, AA87G00214, AA9G00132, AA25G00008,
AA53G01326, AA18G00239, AA27G00174, AA21G00057, AA102G00132, AA32G00194, AA18G00231, AA335G00005, AA331G00004, AA28G00027, AA176G00005, AA12G00116, AA48G00022, AA90G00057, AA30G00236, AA26G00666, AA44G00529, AA1972G00002, AA19G00170, AA118G00013, AA15G00265, AA26G00183, AA50G00005, AA45G00004, AA93G00101,
AA1G00029, AA58G00009, AA10G00468, AA102G00017, AA42G00040, AA31G00074, AA29G00323, AA40G00281, AA25G00018, AA40G00490, AA30G00380, AA9G00068, AA44G00725, AA16G00042, AA11G00102, AA31G00279, AA40G00122, AA10G00087, AA503G00005, AA61G00197, AA21G00413, AA10G00222, AA44G00290, AA67G00023, AA56G00037,
AA43G00113, AA51G00021, AA53G01275, AA10G00320, AA25G00071, AA40G00314, AA65G00364, AA26G00729, AA26G00320, AA30G00004, AA46G00094, AA32G00596, AA2G00248, AA65G00134, AA26G00366, AA36G00050, AA10G00023, AA16G00043, AA1G00030, AA40G00624, AA29G00324, AA93G00244, AA44G00577, AA53G00297, AA31G00263,
AA4G00125, AA9G00128, AA25G00013, AA32G00193, AA25G00081, AA148G00004, AA26G00031, AA25G00165, AA26G00347, AA119G00017, AA25G00079, AA7G00143, AA58G00015, AA46G00126, AA40G00071, AA93G00126, AA30G00290, AA57G00154, AA8G00006, AA48G00021, AA39G00522, AA168G00032, AA491G00006, AA60G00288, AA32G00718,
AA40G00268, AA46G00100, AA9G00070, AA29G00025, AA31G00662, AA53G01196, AA109G00008, AA46G00080, AA53G00459, AA11G00014, AA208G00008, AA37G00011, AA87G00343, AA32G00395, AA87G00220, AA39G00547, AA8G00111, AA19G00102, AA40G00645, AA39G00599, AA19G00334, AA31G00763, AA40G00559, AA25G00077, AA10G00474,
AA2073G00001, AA39G00311, AA31G00056, AA32G00880, AA25G00059, AA80G00021, AA49G00015, AA44G00193, AA31G00875, AA74G00033, AA10G00416, AA39G00816, AA2G00250, AA39G00514, AA54G00261, AA2G00249, AA44G00448, AA39G00539, AA122G00009, AA53G01198, AA10G00321, AA394G00002, AA17G00076, AA43G00112, AA3G00280,
AA32G00510, AA93G00041, AA29G00034, AA53G00394, AA390G00002, AA87G00215, AA4G00205, AA90G00019, AA65G00139, AA29G00036, AA46G00079, AA13G00074, AA29G00060, AA25G00073, AA43G00037, AA44G00194, AA2G00246, AA40G00652, AA33G00334, AA21G00007, AA93G00042, AA1G00033, AA53G01197, AA44G00197, AA18G00060,
AA60G00017, AA10G00024, AA131G00003, AA2G00247, AA77G00028, AA57G00016, AA61G00026, AA21G00270, AA32G00577, AA32G00792, AA2G00093, AA53G01199, AA15G00158, AA87G00046, AA44G00162, AA61G00134, AA32G00578, AA62G00019, AA1029G00002, AA10G00213, AA54G00241, AA44G00660, AA14G00095, AA3G00200, AA2G00080,
AA91G00012, AA33G00050, AA26G00817, AA19G00348, AA10G00126, AA439G00002, AA44G00441, AA10G00451, AA18G00157, AA29G00187, AA32G00663, AA44G00235, AA99G00018, AA25G00078, AA54G00087, AA4G00156, AA44G00064, AA31G00418, AA3G00167, AA4G00210, AA54G00266, AA25G00074, AA40G00165, AA79G00020, AA82G00010,
AA234G00002, AA119G00010, AA118G00038, AA39G00299, AA30G00357, AA53G00213

Regulon: AA8G00098 targets
